Organism: Oryza sativa Japonica Group
Source: MapMan bin assignment (MapMan store resource 541)

Genes assigned to this bin (2):
- LOC112937910 (cytochrome b-c1 complex subunit 6)
- LOC4349859 (cytochrome b-c1 complex subunit 6-1, mitochondrial)

MapMan bin: Cellular respiration > oxidative phosphorylation > cytochrome c reductase complex > component QCR6
Identifier: 2.4.3.5
Parent bin: Cellular respiration > oxidative phosphorylation > cytochrome c reductase complex
